Organism: Carpinus fangiana
Source: MapMan bin assignment (PLAZA 5.0)

Genes assigned to this bin (1):
- Cfa019000

MapMan bin: RNA processing > organelle machinery > RNA modification > C-to-U RNA editing > PPR-type RNA editing factor activities > RNA editing factor (PPME)
Identifier: 16.11.3.3.4.58
Parent bin: RNA processing > organelle machinery > RNA modification > C-to-U RNA editing > PPR-type RNA editing factor activities
